Organism: Anaerococcus octavius. Proteins placed by automatic annotation (unreviewed entries).

Sub-pathway: FAD from FMN
Step 1 of 1: FAD synthase (EC 2.7.7.2); riboflavin kinase (EC 2.7.1.26). Genes: CYJ34_08385 (A0A2I1M4X6)
  FMN + ATP + H(+) = FAD + diphosphate [RHEA:17237]
  riboflavin + ATP = FMN + ADP + H(+) [RHEA:14357]

Pathway: FAD biosynthesis (cofactor biosynthesis) in Anaerococcus octavius.
